A KEGG organism pathway
Organism: Lactuca sativa (garden lettuce) (Eukaryotes > Plants > Eudicots > Daisy family)
Derived from the reference map by orthology, which does not show that the pathway is active here.

[Reactions]
  Apigenin => Luteolin. Apigenin + [Reduced NADPH---hemoprotein reductase] + Oxygen <=> Luteolin + [Oxidized NADPH---hemoprotein reductase] + H2O (R06537, EC 1.14.14.82). Catalysed by flavonoid 3'-monooxygenase: LOC111891078 (111891078), LOC111908262 (111908262).
  Kaempferol => Quercetin. Kaempferol + [Reduced NADPH---hemoprotein reductase] + Oxygen <=> Quercetin + [Oxidized NADPH---hemoprotein reductase] + H2O (R06538, EC 1.14.14.82). Catalysed by flavonoid 3'-monooxygenase: LOC111891078, LOC111908262.
  Isoquercitrin => Rutin. Isoquercitrin + UDP-L-rhamnose <=> Rutin + UDP (R04900, EC 2.4.1.159). Catalysed by flavonol-3-O-glucoside L-rhamnosyltransferase: 111885539.
  Isoquercitrin => Quercetin 3-O-beta-D-glucosyl-(1->2)-beta-D-glucoside. Isoquercitrin + UDP-glucose <=> Quercetin 3-O-beta-D-glucosyl-(1->2)-beta-D-glucoside + UDP (R06812, EC 2.4.1.239). Catalysed by flavonol-3-O-glucoside/galactoside glucosyltransferase: LOC111918872 (111918872).
  Kaempferol 3-O-glucoside => Kaempferol 3-O-beta-D-glucosyl-(1->2)-beta-D-glucoside. Kaempferol 3-O-glucoside + UDP-glucose <=> Kaempferol 3-O-beta-D-glucosyl-(1->2)-beta-D-glucoside + UDP (R06804, EC 2.4.1.239). Catalysed by flavonol-3-O-glucoside/galactoside glucosyltransferase: LOC111918872.
  Kaempferol 3-O-glucoside => Kaempferol-3-O-rutinoside. Kaempferol 3-O-glucoside + UDP-L-rhamnose <=> Kaempferol-3-O-rutinoside + UDP (R12046, EC 2.4.1.159). Catalysed by flavonol-3-O-glucoside L-rhamnosyltransferase: 111885539.
  Kaempferol-3-O-galactoside => Kaempferol 3-O-beta-D-glucosylgalactoside. Kaempferol-3-O-galactoside + UDP-glucose <=> Kaempferol 3-O-beta-D-glucosylgalactoside + UDP (R08128, EC 2.4.1.-). Catalysed by flavonol-3-O-glucoside/galactoside glucosyltransferase: LOC111918872.

Name of this pathway: Flavone and flavonol biosynthesis - Lactuca sativa (garden lettuce)
KEGG pathway lsv00944
Class: Metabolism > Biosynthesis of other secondary metabolites
